L-lysine degradation via saccharopine pathway in Pseudogemmobacter humi

Class: Amino-acid degradation. Proteins placed by automatic annotation (unreviewed entries).

Sub-pathway: glutaryl-CoA from L-lysine
Step 6 of 6: dihydrolipoyllysine-residue succinyltransferase (EC 2.3.1.61). Genes: sucB (XINFAN_01233, A0A3P5X1R2)
  N(6)-[(R)-dihydrolipoyl]-L-lysyl-[protein] + succinyl-CoA = N(6)-[(R)-S(8)-succinyldihydrolipoyl]-L-lysyl-[protein] + CoA [RHEA:15213]
